Organism: Methanosarcina acetivorans C2A. Proteins placed by automatic annotation (unreviewed entries).

Other members. Genes: nifB (MA_4195, Q8TIF7), nifE (MA_3900, Q8TJ88)

Pathway: Fe-Mo cofactor biosynthesis (cofactor biosynthesis) in Methanosarcina acetivorans C2A.
